Glycolysis / Gluconeogenesis in Xenopus tropicalis
Subsystem of Path2Models BMID000000141255, a genome-scale metabolic model of Xenopus tropicalis. It holds 41 reactions and 71 genes.
The model assigns no subsystems; reactions are grouped by the KEGG pathway of their KEGG reaction, so a group may be only a fragment of its pathway. Arrows are two-way because the pipeline did not curate directions.

- D-fructofuranose 1,6-bisphosphate(4-) <=> D-glyceraldehyde 3-phosphate + glycerone phosphate in the intracellular. D-fructose-1,6-bisphosphate D-glyceraldehyde-3-phosphate-lyase (glycerone-phosphate-forming) (EC 4.1.2.13), encoded by aldob or aldoc or aldoa. KEGG R01068, R01070.
- H(+) + NADH(2-) + 3-phosphonato-D-glyceroyl phosphate(4-) <=> D-glyceraldehyde 3-phosphate + NAD(+) + phosphate in the intracellular. D-glyceraldehyde-3-phosphate:NAD+ oxidoreductase (phosphorylating) (EC 1.2.1.12, 1.2.1.13, 1.2.1.59), encoded by gapdh. KEGG R01061.
- glycerone phosphate <=> D-glyceraldehyde 3-phosphate in the intracellular. D-glyceraldehyde-3-phosphate aldose-ketose-isomerase (EC 5.3.1.1), encoded by tpi1. KEGG R01015.
- H(+) + 3-phosphonato-D-glyceroyl phosphate(4-) + NADPH <=> NADP(+) + D-glyceraldehyde 3-phosphate + phosphate in the intracellular. D-glyceraldehyde-3-phosphate:NADP+ oxidoreductase (phosphorylating) (EC 1.2.1.13, 1.2.1.59), encoded by gapdh. KEGG R01063.
- H2O + NADP(+) + acetaldehyde <=> 2 H(+) + acetate + NADPH in the intracellular. Acetaldehyde:NADP+ oxidoreductase (EC 1.2.1.3, 1.2.1.4, 1.2.1.5), encoded by aldh3b1 or aldh1a3 or aldh3b4 or 100158476 or aldh1b1 or aldh2 or aldh9a1 or aldh7a1 or aldh3a2. KEGG R00711.
- H2O + acetaldehyde + NAD(+) <=> 2 H(+) + NADH(2-) + acetate in the intracellular. Acetaldehyde:NAD+ oxidoreductase (EC 1.17.1.4, 1.2.1.18, 1.2.1.19, 1.2.1.21, 1.2.1.22, 1.2.1.24, 1.2.1.28, 1.2.1.3, 1.2.1.31, 1.2.1.32, 1.2.1.36, 1.2.1.39, 1.2.1.41, 1.2.1.46, 1.2.1.47, 1.2.1.48, 1.2.1.5, 1.2.1.69, 1.2.1.8, 1.5.1.12), encoded by 100158476 or aldh1b1 or aldh2 or aldh9a1 or aldh7a1 or aldh3a2 or aldh3b1 or aldh1a3 or aldh3b4. KEGG R00710.
- diphosphate(3-) + AMP + acetyl-CoA(4-) <=> CoA + acetate + ATP in the intracellular. Acetate:CoA ligase (AMP-forming) (EC 6.2.1.1), encoded by acss1 or acss2 or acss2.2. KEGG R00235.
- CoA + acetate + ATP <=> acetyl-CoA(4-) + ADP + phosphate in the intracellular. Acetate:CoA ligase (ADP-forming) (EC 6.2.1.13), encoded by acss1 or acss2 or acss2.2. KEGG R00229.
- dihydrolipoylprotein + acetyl-CoA(4-) <=> CoA + [Dihydrolipoyllysine-residue acetyltransferase] S-acetyldihydrolipoyllysine in the intracellular. acetyl-CoA:enzyme N6-(dihydrolipoyl)lysine S-acetyltransferase (EC 2.3.1.12), encoded by dlat. KEGG R02569.
- H(+) + [Dihydrolipoyllysine-residue acetyltransferase] S-acetyldihydrolipoyllysine + Thiamine diphosphate <=> 2-Hydroxyethyl-ThPP + Enzyme N6-(lipoyl)lysine in the intracellular. R03270 (EC 1.2.4.1), encoded by pdhb or pdha1. KEGG R03270.
- H(+) + H(+) + pyruvate + Thiamine diphosphate <=> CO(2) + 2-Hydroxyethyl-ThPP in the intracellular. pyruvate:thiamin diphosphate acetaldehydetransferase (decarboxylating) (EC 1.2.4.1, 2.2.1.6, 4.1.1.1), encoded by pdhb or pdha1. KEGG R00014.
- H(+) + oxaloacetate + GTP <=> CO(2) + GDP(2-) + phosphoenolpyruvate in the intracellular. GTP:oxaloacetate carboxy-lyase (adding GTP;phosphoenolpyruvate-forming) (EC 4.1.1.32), encoded by pck2 or pck1. KEGG R00431.
- H(+) + CO(2) + phosphoenolpyruvate + IDP <=> ITP(3-) + oxaloacetate in the intracellular. ITP:oxaloacetate carboxy-lyase (adding ITP; phosphoenolpyruvate-forming) (EC 4.1.1.32, 4.1.1.49), encoded by pck2 or pck1. KEGG R00726.
- CO(2) + ADP + phosphoenolpyruvate <=> ATP + oxaloacetate in the intracellular. ATP:oxaloacetate carboxy-lyase (transphosphorylating;phosphoenolpyruvate-forming) (EC 4.1.1.49), encoded by pck2 or pck1. KEGG R00341.
- H(+) + CO(2) + reduced ferredoxin + acetyl-CoA(4-) <=> CoA + oxidized ferredoxin + pyruvate in the intracellular. pyruvate:ferredoxin 2-oxidoreductase (CoA-acetylating) (EC 1.2.7.-, 1.2.7.1), encoded by pdhx or dld or pdhb or dlat or pdha1. KEGG R01196.
- H(+) + NADH(2-) + pyruvate <=> (S)-lactate + NAD(+) in the intracellular. (S)-Lactate:NAD+ oxidoreductase (EC 1.1.1.27), encoded by ldhb or ldha. KEGG R00703.
- H(+) + NADH(2-) + acetaldehyde <=> ethanol + NAD(+) in the intracellular. ethanol:NAD+ oxidoreductase (EC 1.1.1.1, 1.1.1.6, 1.1.1.71, 1.1.1.78), encoded by adh7 or adh4 or adh1 or adh6 or adh1b or adh5 or adh1c or akr1a1. KEGG R00754.
- H(+) + NADPH + acetaldehyde <=> ethanol + NADP(+) in the intracellular. Ethanol:NADP+ oxidoreductase (EC 1.1.1.1, 1.1.1.184, 1.1.1.191, 1.1.1.2, 1.1.1.21, 1.1.1.215, 1.1.1.263, 1.1.1.265, 1.1.1.283, 1.1.1.71, 1.1.1.72, 1.1.1.79, 1.1.1.91), encoded by akr1a1 or adh7 or adh4 or adh1 or adh6 or adh1b or adh5 or adh1c. KEGG R00746.
- 2 H(+) + 2 ferrocytochrome c + acetaldehyde <=> 2 ferricytochrome c + ethanol in the intracellular. ethanol:cytochrome c oxidoreductase (EC 1.1.2.8), encoded by adh7 or adh4 or adh1 or adh6 or adh1b or adh5 or akr1a1 or adh1c. KEGG R05198.
- 2 H(+) + 2 a reduced cytochrome cL + acetaldehyde <=> ethanol + 2 Cytochrome cL in the intracellular. ethanol:cytochrome c oxidoreductase (EC 1.1.2.7), encoded by adh7 or adh4 or adh1 or adh6 or adh1b or adh5 or akr1a1 or adh1c. KEGG R09127.
- H(+) + NADH(2-) + Enzyme N6-(lipoyl)lysine <=> dihydrolipoylprotein + NAD(+) in the intracellular. enzyme N6-(dihydrolipoyl)lysine:NAD+ oxidoreductase (EC 1.8.1.4), encoded by dld or ogdh or ogdhl or dlst. KEGG R07618.
- pyruvate + ATP <=> H(+) + ADP + phosphoenolpyruvate in the intracellular. ATP:pyruvate 2-O-phosphotransferase (EC 2.7.1.40), encoded by pklr or pkm or 100135302 or nme6 or nme7 or nme3 or nme2 or nme4 or nme5. KEGG R00200.
- H2O + phosphoenolpyruvate <=> 2-phospho-D-glycerate in the intracellular. 2-phospho-D-glycerate hydro-lyase (phosphoenolpyruvate-forming) (EC 4.2.1.11), encoded by eno1 or eno3. KEGG R00658.
- 3-phospho-D-glycerate <=> 2-phospho-D-glycerate in the intracellular. 2-Phospho-D-glycerate 2,3-phosphomutase (EC 5.4.2.1, 5.4.2.4), encoded by 100135332 or pgam1 or 100489949 or pgam2 or bpgm. KEGG R01518.
- H(+) + D-fructofuranose 1,6-bisphosphate(4-) + ADP <=> ATP + beta-D-fructofuranose 6-phosphate(2-) in the intracellular. ATP:D-fructose-6-phosphate 1-phosphotransferase (EC 2.7.1.11), encoded by pfkm or pfkp or fbp1l or fbp1 or fbp2. KEGG R00756, R04779.
- H2O + D-fructofuranose 1,6-bisphosphate(4-) <=> beta-D-fructofuranose 6-phosphate(2-) + phosphate in the intracellular. D-Fructose-1,6-bisphosphate 1-phosphohydrolase (EC 3.1.3.11), encoded by fbp1l or fbp1 or fbp2 or pfkm or pfkp. KEGG R00762, R04780.
- beta-D-fructofuranose 6-phosphate(2-) <=> alpha-D-glucose 6-phosphate(2-) in the intracellular. alpha-D-Glucose 6-phosphate ketol-isomerase (EC 5.3.1.9), encoded by gpi. KEGG R02740.
- alpha-D-glucose 6-phosphate(2-) <=> alpha-D-glucose 1-phosphate(2-) in the intracellular. alpha-D-Glucose 1-phosphate 1,6-phosphomutase (EC 5.4.2.10, 5.4.2.2, 5.4.2.5, 5.4.2.6, 5.4.2.8), encoded by pgm1 or pgm2. KEGG R00959.
- alpha-D-glucose 6-phosphate(2-) <=> beta-D-glucose 6-phosphate(2-) in the intracellular. alpha-D-Glucose 6-phosphate ketol-isomerase (EC 5.1.3.15, 5.3.1.9), encoded by gpi. KEGG R02739.
- beta-D-fructofuranose 6-phosphate(2-) <=> beta-D-glucose 6-phosphate(2-) in the intracellular. D-glucose-6-phosphate aldose-ketose-isomerase (EC 5.3.1.9), encoded by gpi. KEGG R00771, R03321.
- H(+) + beta-D-glucose 6-phosphate(2-) + ADP <=> beta-D-glucose + ATP in the intracellular. ATP:beta-D-glucose 6-phosphotransferase (EC 2.7.1.1, 2.7.1.2), encoded by hk1 or hk3 or hkdc1 or gck. KEGG R01600.
- beta-D-glucose <=> alpha-D-glucose in the intracellular. D-glucose 1-epimerase (EC 5.1.3.3), encoded by galm. KEGG R01602.
- H(+) + alpha-D-glucose 6-phosphate(2-) + ADP <=> ATP + alpha-D-glucose in the intracellular. ATP:alpha-D-glucose 6-phosphotransferase (EC 2.7.1.1, 2.7.1.2), encoded by gck or hk1 or hk3 or hkdc1 or g6pc1 or g6pc1.2 or adpgkl or g6pc1.3. KEGG R01786.
- H2O + alpha-D-glucose 6-phosphate(2-) <=> phosphate + alpha-D-glucose in the intracellular. alpha-D-Glucose 6-phosphate phosphohydrolase (EC 3.1.3.9), encoded by g6pc1 or g6pc1.2 or g6pc1.3 or hk1 or gck or hk3 or hkdc1 or adpgkl. KEGG R01788.
- H(+) + AMP + alpha-D-glucose 6-phosphate(2-) <=> ADP + alpha-D-glucose in the intracellular. ADP:D-glucose 6-phosphotransferase (EC 2.7.1.147), encoded by adpgkl or hk1 or gck or g6pc1 or g6pc1.2 or hk3 or hkdc1 or g6pc1.3. KEGG R09085.
- an oligophosphate + alpha-D-glucose <=> an oligophosphate + alpha-D-glucose 6-phosphate(2-) in the intracellular. Polyphosphate:D-glucose 6-phosphotransferase (EC 2.7.1.63), encoded by hk1 or gck or g6pc1 or g6pc1.2 or hk3 or hkdc1 or adpgkl or g6pc1.3. KEGG R02189.
- H(+) + AMP + beta-D-glucose 6-phosphate(2-) <=> beta-D-glucose + ADP in the intracellular. ADP:D-glucose 6-phosphotransferase (EC 2.7.1.147), encoded by adpgkl. KEGG R09086.
- H(+) + AMP + D-fructofuranose 1,6-bisphosphate(4-) <=> ADP + beta-D-fructofuranose 6-phosphate(2-) in the intracellular. ADP:D-fructose-6-phosphate 1-phosphotransferase (EC 2.7.1.146), encoded by pfkm or fbp1l or fbp1 or pfkp or fbp2. KEGG R05805, R09084.
- H2O + 2,3-bisphosphonato-D-glycerate(5-) <=> 3-phospho-D-glycerate + phosphate in the intracellular. 2,3-bisphospho-D-glycerate 2-phosphohydrolase (EC 3.1.3.13, 5.4.2.4), encoded by bpgm. KEGG R01516.
- 3-phosphonato-D-glyceroyl phosphate(4-) + ADP <=> 3-phospho-D-glycerate + ATP in the intracellular. ATP:3-phospho-D-glycerate 1-phosphotransferase (EC 2.7.2.3), encoded by pgk1. KEGG R01512.
- H(+) + 2,3-bisphosphonato-D-glycerate(5-) <=> 3-phosphonato-D-glyceroyl phosphate(4-) in the intracellular. 3-phospho-D-glycerate 1,2-phosphomutase (EC 5.4.2.1, 5.4.2.4), encoded by bpgm. KEGG R01662.

Genes: aldob, aldoc, aldoa, 100158476, aldh1b1, aldh2, aldh9a1, aldh7a1, aldh3a2, aldh3b1, aldh1a3, aldh3b4, akr1a1, adh7, adh4, adh1, adh6, adh1b, adh5, adh1c, pdhb, pdha1, dlat, ldhb, ldha, pklr, pkm, 100135302, nme6, nme7, nme3, nme2, nme4, nme5, eno1, eno3, 100135332, pgam1, 100489949, pgam2, bpgm, gapdh, tpi1, pfkm, pfkp, fbp1l, fbp1, fbp2, gpi, pgm1, pgm2, hk1, hk3, hkdc1, gck, galm, g6pc1, g6pc1.2, adpgkl, g6pc1.3, dld, ogdh, ogdhl, dlst, pgk1, pck2, pck1, acss1, acss2, acss2.2, pdhx